Clusters of the STRING functional association network
Organism: Helicobacter pylori 26695

Aminoacyl-tRNA synthetase, class Ia, anticodon-binding: proS, argS, metG, ileS, leuS
Mostly uncharacterized, incl. DNA integration: HP_0456, HP_0704, HP_0991, HP_0992, HP_0993, HP_0994, HP_1009
Mixed, incl. Carotenoid biosynthesis, and Biosynthesis of siderophore group nonribosomal peptides: HP_0987, HP_0996, HP_0997, HP_0998, HP_0999
Mostly uncharacterized, incl. Sodium:neurotransmitter symporter, and Benzoate degradation: HP_0028, HP_0367, HP_0368, HP_0369, HP_0373, HP_0495, ybgC, HP_0497, HP_0498, HP_0502, HP_0503, HP_0504, HP_0505, cagA, HP_0896, HP_0897, HP_1093, HP_1094
Mixed, incl. Sodium:neurotransmitter symporter, and Benzoate degradation: HP_0028, HP_0495, ybgC, HP_0497, HP_0498, HP_0502, HP_0503, HP_0504, HP_0505, cagA, HP_1093, HP_1094
Mixed, incl. Sodium:neurotransmitter symporter, and Coiled coil: HP_0495, HP_0497, HP_0498, HP_0502, HP_0503, HP_0504, HP_0505
Mixed, incl. SabA, N-terminal extracellular adhesion domain, and Outer membrane protein, Helicobacter: HP_0367, HP_0368, HP_0369, HP_0373, HP_0896, HP_0897
Mixed, incl. Toxin-antitoxin system, YafQ-like toxin, and DUF1104 superfamily: HP_0108, vapD, HP_0316, HP_0718, HP_0719, HP_0720, HP_0721, HP_0892, HP_0893, HP_0894, HP_0895, HP_1003, HP_1004, HP_1005, HP_1453
Mixed, incl. Toxin-antitoxin system, YafQ-like toxin, and Endoribonuclease VapD: vapD, HP_0316, HP_0892, HP_0893, HP_0894, HP_0895
Mixed, incl. DUF1104 superfamily, and Amino acid transmembrane transport: HP_0718, HP_0719, HP_0720, HP_0721, HP_1003, HP_1004, HP_1005
Biosynthesis of siderophore group nonribosomal peptides, and Carotenoid biosynthesis: HP_0413, HP_0414, HP_0415, HP_0437, HP_0438, HP_0988, HP_0989, HP_1008, HP_1095, HP_1096, HP_1433, HP_1435, HP_1436, HP_1437, HP_1438, HP_1439, HP_1534, HP_1535
Biosynthesis of siderophore group nonribosomal peptides, and Transposase, putative, helix-turn-helix domain: HP_0413, HP_0414, HP_0415, HP_0437, HP_0438, HP_0988, HP_0989, HP_1008, HP_1095, HP_1096
Transposase, putative, helix-turn-helix domain, and Transposase activity: HP_0413, HP_0414, HP_0415, HP_0988, HP_0989
Mixed, incl. ClpP/crotonase-like domain superfamily, and Lipoprotein: HP_1433, HP_1435, HP_1436, HP_1437, HP_1438, HP_1439
Mixed, incl. tRNA wobble uridine modification, and KH domain: mnmG, rsmG, HP_1150, mnmA, HP_1440, HP_1445, HP_1446, rpmH, rnpA, HP_1449, HP_1451, mnmE
Mixed, incl. RNA 5-end processing, and TonB-system energizer ExbB type-2: HP_1445, HP_1446, rpmH, rnpA, HP_1449
Mixed, incl. NUDIX hydrolase domain, and Exoribonuclease activity: HP_0507, HP_0640, pnp, rppH, rnr, nnr, miaA
Mixed, incl. DHHA1 domain, and Peptidase C26: HP_0347, HP_0348, pyrG, HP_0350, HP_0356
Mixed, incl. TAT protein transport complex, and tRNA threonylcarbamoyladenosine modification: tatA, HP_0716, rimP, rbfA, infB, HP_1049, HP_1051, minC, HP_1054, HP_1055, HP_1056, HP_1057, tatB, tatC, HP_1064, HP_1065, tsaD
Mixed, incl. tRNA threonylcarbamoyladenosine modification, and Ribosome biogenesis: HP_0716, rimP, rbfA, infB, HP_1049, HP_1051, minC, HP_1054, HP_1055, HP_1056, HP_1057, tsaD
Regulation of cytokinetic process, and Helicobacter outer membrane protein: minC, HP_1054, HP_1055, HP_1056, HP_1057
TAT protein transport complex, and Transmembrane helix: tatA, tatB, tatC, HP_1064, HP_1065
Mixed, incl. Stress response, and Antioxidant activity: groL, groS, HP_0030, HP_0031, clpS, HP_0033, HP_0035, HP_0036, HP_0046, HP_0060, dnaK, grpE, hrcA, htpG, HP_0219, iscS, HP_0221, HP_0222, msrAB, HP_0225, clpB, sodB, tpx, HP_0405, HP_0485, hslV, hslU, clpP, trxA, trxB, katA, HP_1023, HP_1024, HP_1025, HP_1026, fur, ybeY, HP_1164, HP_1182, HP_1223, dnaJ, HP_1336, clpX, lon, HP_1458, ahpC
Mixed, incl. Stress response, and Antioxidant activity: groL, groS, HP_0030, HP_0031, clpS, HP_0033, HP_0035, HP_0036, HP_0046, HP_0060, dnaK, grpE, hrcA, htpG, msrAB, clpB, sodB, tpx, HP_0485, hslV, hslU, clpP, trxA, trxB, katA, HP_1023, HP_1024, HP_1025, HP_1026, fur, ybeY, HP_1164, HP_1223, dnaJ, HP_1336, clpX, lon, HP_1458, ahpC
Mixed, incl. Stress response, and Antioxidant activity: groL, groS, HP_0060, dnaK, grpE, hrcA, htpG, msrAB, clpB, sodB, tpx, HP_0485, hslV, hslU, clpP, trxA, trxB, katA, HP_1023, HP_1024, HP_1025, HP_1026, fur, ybeY, HP_1164, HP_1223, dnaJ, HP_1336, clpX, lon, HP_1458, ahpC
Stress response, and Proteolysis involved in protein catabolic process: groL, groS, HP_0060, dnaK, grpE, hrcA, htpG, clpB, hslV, hslU, clpP, HP_1023, HP_1024, HP_1025, HP_1026, fur, dnaJ, HP_1336, clpX, lon
Unfolded protein binding, and Peptidase complex: groL, groS, HP_0060, dnaK, grpE, htpG, clpB, hslV, hslU, dnaJ, HP_1336
Unfolded protein binding: groL, groS, dnaK, grpE, dnaJ
Mixed, incl. RuvB-like P-loop domain, and Chaperone DnaJ, C-terminal: HP_1023, HP_1024, HP_1025, HP_1026, fur
Antioxidant activity, and Salmonella infection: msrAB, sodB, tpx, HP_0485, trxA, trxB, katA, ybeY, HP_1164, HP_1223, HP_1458, ahpC
Cell redox homeostasis: trxA, trxB, HP_1164, HP_1458, ahpC
Mixed, incl. ClpA/B family, and Bacterial nucleoid: HP_0031, clpS, HP_0033, HP_0035, HP_0036
Aminotransferase class V domain, and PP-loop family: HP_0219, iscS, HP_0221, HP_0405, HP_1182
DNA repair, and DNA-templated DNA replication: dnaG, topA, HP_0117, HP_0142, recA, radA, HP_0384, HP_0385, HP_0386, priA, HP_0444, dnaN, gyrB, nth, ligA, rnhA, HP_0689, gyrA, uvrA, dnaX, uvrC, hup, ruvC, ruvA, HP_0911, recR, HP_0951, HP_1022, ruvB, uvrB, HP_1230, HP_1231, ssb, HP_1247, rnhB, ung, dnaB, HP_1387, dnaE, polA, HP_1478, recG, HP_1526, dnaA, HP_1553
DNA repair, and DNA-templated DNA replication: dnaG, topA, HP_0117, HP_0142, recA, radA, HP_0444, dnaN, gyrB, nth, ligA, rnhA, HP_0689, gyrA, uvrA, dnaX, uvrC, hup, ruvC, ruvA, HP_0911, recR, HP_0951, HP_1022, ruvB, uvrB, HP_1230, HP_1231, HP_1247, rnhB, ung, dnaB, HP_1387, dnaE, polA, HP_1478, recG, HP_1526, dnaA, HP_1553
Homologous recombination, and Nucleotide excision repair: dnaG, topA, HP_0117, recA, radA, HP_0444, dnaN, gyrB, ligA, rnhA, HP_0689, gyrA, uvrA, dnaX, uvrC, ruvC, ruvA, HP_0911, recR, HP_0951, HP_1022, ruvB, uvrB, HP_1231, HP_1247, rnhB, dnaB, HP_1387, dnaE, polA, HP_1478, recG, HP_1553
DNA replication, and 5-3 exonuclease: dnaG, topA, HP_0117, recA, dnaN, gyrB, rnhA, HP_0689, gyrA, dnaX, HP_1022, HP_1231, HP_1247, rnhB, dnaB, HP_1387, dnaE, polA
5-3 exonuclease, and Single-stranded DNA binding: recA, dnaN, HP_0689, HP_1022, polA
DNA polymerase activity: dnaX, HP_1231, HP_1247, HP_1387, dnaE
DNA repair, and UvrD-like helicase C-terminal domain: radA, HP_0444, ligA, uvrA, uvrC, ruvC, ruvA, HP_0911, recR, HP_0951, ruvB, uvrB, HP_1478, recG, HP_1553
